[NiFe] hydrogenase maturation in Mesorhizobium temperatum

Class: Protein modification. Proteins placed by automatic annotation (unreviewed entries).

Member. Genes: hypF (CIT26_20390, A0A271LK58)
  C-terminal L-cysteinyl-[HypE protein] + carbamoyl phosphate + ATP + H2O = C-terminal S-carboxamide-L-cysteinyl-[HypE protein] + AMP + phosphate + diphosphate + H(+) [RHEA:55636]
